# Polycomb repressive complex - Monosiga brevicollis
KEGG pathway mbr03083
Organism: Monosiga brevicollis (Eukaryotes > Protists > other Opisthokonta > Choanoflagellates)
Derived from the reference map by orthology, which does not show that the pathway is active here.
Class: Genetic Information Processing > Chromosome

## Genes
  MONBRDRAFT_26014: hypothetical protein [K11462]
  MONBRDRAFT_22764: hypothetical protein [K10752]
  MONBRDRAFT_27585: hypothetical protein [K09667; EC 2.4.1.255]
  MONBRDRAFT_3354: hypothetical protein [K10695; EC 2.3.2.27]
  MONBRDRAFT_17710: hypothetical protein [K06689; EC 2.3.2.23]
  MONBRDRAFT_20838: hypothetical protein [K06689; EC 2.3.2.23]
  MONBRDRAFT_22039: hypothetical protein [K11844; EC 3.4.19.12]
  MONBRDRAFT_25364: hypothetical protein [K10276; EC 1.14.11.27]
  MONBRDRAFT_31689: hypothetical protein [K03094]
  MONBRDRAFT_27802: hypothetical protein [K11488]
  MONBRDRAFT_13118: hypothetical protein [K03115]
  MONBRDRAFT_17740: hypothetical protein [K11805]
  MONBRDRAFT_38094: hypothetical protein [K14827]
  MONBRDRAFT_9670: hypothetical protein [K04498; EC 2.3.1.48]
  MbMAX (MONBRDRAFT_44311): hypothetical protein [K04453]
  MONBRDRAFT_29616: hypothetical protein [K14963]
  MONBRDRAFT_34892: hypothetical protein [K06067; EC 3.5.1.98]
